# Nucleotide excision repair - Biomphalaria glabrata (bloodfluke planorb)
KEGG pathway bgt03420
Organism: Biomphalaria glabrata (bloodfluke planorb) (Eukaryotes > Animals > other Protostomes > Mollusks)
Projected from a reference pathway through KEGG orthologs, so not all of it need apply to this organism.
Class: Genetic Information Processing > Replication and repair

Nucleotide excision repair (NER) is a mechanism to recognize and repair bulky DNA damage caused by compounds, environmental carcinogens, and exposure to UV-light. In humans hereditary defects in the NER pathway are linked to at least three diseases: xeroderma pigmentosum (XP), Cockayne syndrome (CS), and trichothiodystrophy (TTD). The repair of damaged DNA involves at least 30 polypeptides within two different sub-pathways of NER known as transcription-coupled repair (TCR-NER) and global genome repair (GGR-NER). TCR refers to the expedited repair of lesions located in the actively transcribed strand of genes by RNA polymerase II (RNAP II). In GGR-NER the first step of damage recognition involves XPC-hHR23B complex together with XPE complex (in prokaryotes, uvrAB complex). The following steps of GGR-NER and TCR-NER are similar.

Genes:
  106050560: LOW QUALITY PROTEIN: DNA polymerase epsilon catalytic subunit A-like [K02324; EC 2.7.7.7]
  106051872: UV-stimulated scaffold protein A-like [K23720]
  106052815: DNA damage-binding protein 1-like [K10610]
  106052932: general transcription factor IIH subunit 2-like [K03142]
  106054066: cyclin-H-like isoform X1 [K06634]
  106055222: DNA-directed RNA polymerases I, II, and III subunit RPABC3-like [K03016]
  106055354: DNA-directed RNA polymerase II subunit RPB9-like [K03017]
  106055751: LOW QUALITY PROTEIN: DNA repair protein complementing XP-G cells-like [K10846]
  106056176: general transcription factor IIH subunit 3-like [K03143]
  106056840: DNA polymerase epsilon subunit 2-like isoform X1 [K02325; EC 2.7.7.7]
  106056871: DNA-directed RNA polymerase II subunit RPB11-like [K03008]
  106057338: LOW QUALITY PROTEIN: replication factor C subunit 3-like [K10756]
  106057429: DNA damage-binding protein 2-like [K10140]
  106057737: proliferating cell nuclear antigen-like [K04802]
  106057943: replication factor C subunit 5-like [K10756]
  106058143: DNA polymerase delta subunit 2-like [K02328]
  106059198: DNA-directed RNA polymerase II subunit RPB7 isoform X1 [K03015]
  106059884: DNA repair protein complementing XP-C cells-like [K10838]
  106059912: DNA-directed RNA polymerases I, II, and III subunit RPABC2-like isoform X1 [K03014]
  106061006: LOW QUALITY PROTEIN: DNA-directed RNA polymerase II subunit RPB1-like [K03006; EC 2.7.7.6]
  106061173: DNA repair protein complementing XP-A cells-like [K10847]
  106061251: DNA repair endonuclease XPF-like isoform X1 [K10848; EC 3.1.-.-]
  106061391: DNA-directed RNA polymerases I, II, and III subunit RPABC1 [K03013]
  106061803: TFIIH basal transcription factor complex helicase XPD subunit-like [K10844; EC 5.6.2.3]
  106061886: DNA excision repair protein ERCC-6-like [K10841]
  106062989: DNA polymerase epsilon subunit 3-like [K02326; EC 2.7.7.7]
  106063577: UV excision repair protein RAD23 homolog B-like [K10839]
  106064892: replication factor C subunit 4-like isoform X1 [K10755]
  106064979: DNA excision repair protein ERCC-8-like [K10570]
  106065840: DNA-directed RNA polymerase II subunit GRINL1A [K21987]
  106066121: DNA-directed RNA polymerase II subunit RPB2 [K03010; EC 2.7.7.6]
  106066693: DNA polymerase delta subunit 3-like isoform X1 [K03504]
  106067113: DNA polymerase epsilon subunit 3-like [K02326; EC 2.7.7.7]
  106067122: replication protein A 32 kDa subunit-like [K10739]
  106067124: DNA polymerase delta subunit 4-like [K03505]
  106067415: general transcription factor IIH subunit 1-like [K03141]
  106069540: cullin-4A-like [K10609]
  106070115: DNA-directed RNA polymerase II subunit RPB3-like [K03011]
  106071410: general transcription factor IIH subunit 2-like [K03142]
  106071476: replication factor C subunit 1-like isoform X1 [K10754]
  106072025: general transcription factor IIH subunit 4-like isoform X1 [K03144]
  106072880: uncharacterized protein LOC106072880 [K10740]
  106073049: replication factor C subunit 2-like [K10755]
  106073308: DNA-directed RNA polymerase II subunit RPB4-like [K03012]
  106073353: DNA polymerase delta catalytic subunit-like [K02327; EC 2.7.7.7]
  106073770: CDK-activating kinase assembly factor MAT1-like [K10842]
  106074176: cyclin-dependent kinase 7-like [K02202; EC 2.7.11.22, 2.7.11.23]
  106076424: DNA-directed RNA polymerase II subunit RPB11-like [K03008]
  106077619: replication protein A 70 kDa DNA-binding subunit-like [K07466]
  106077799: replication factor C subunit 5-like [K10756]
  106078442: TFIIH basal transcription factor complex helicase XPB subunit-like [K10843; EC 5.6.2.4]
  106079618: DNA excision repair protein ERCC-1-like [K10849]

Related pathways:
  RNA polymerase; Ubiquitin mediated proteolysis
